Bacterial secretion system - Cronobacter dublinensis
KEGG pathway cdm03070
Organism: Cronobacter dublinensis (Prokaryotes > Bacteria > Enterobacteria > Cronobacter)
Genes are placed on KEGG's reference pathway by orthology. The organism may not use every step.
Class: Environmental Information Processing > Membrane transport

Genes
  AFK67_17250: hypothetical protein [K12340]
  secD (AFK67_04930): preprotein translocase subunit SecD [K03072]
  AFK67_04935: preprotein translocase subunit SecF [K03074]
  secE (AFK67_01620): preprotein translocase subunit SecE [K03073]
  secG (AFK67_02250): preprotein translocase subunit SecG [K03075]
  secY (AFK67_18745): preprotein translocase subunit SecY [K03076]
  yajC (AFK67_04925): preprotein translocase subunit YajC [K03210]
  AFK67_00265: insertase [K03217]
  secA (AFK67_03690): preprotein translocase subunit SecA [K03070; EC 7.4.2.8]
  AFK67_03685: secretion protein [K13301]
  AFK67_19445: cell division protein FtsY [K03110]
  AFK67_20130: preprotein translocase subunit SecB [K03071]
  AFK67_15585: signal recognition particle [K03106; EC 3.6.5.4]
  AFK67_01485: preprotein translocase subunit SecA [K03116]
  AFK67_01490: preprotein translocase [K03117]
  AFK67_01495: twin-arginine protein translocation system subunit TatC [K03118]
  tatE (AFK67_05965): preprotein translocase subunit SecE [K03425]
  AFK67_13000: type IV secretion protein Rhs [K11904]
  AFK67_09810: type IV secretion protein Rhs [K11904]
  AFK67_08990: type IV secretion protein Rhs [K11904]
  AFK67_05780: type IV secretion protein Rhs [K11904]
  AFK67_00595: type IV secretion protein Rhs [K11904]
  AFK67_00655: type IV secretion protein Rhs [K11904]
  AFK67_20710: type IV secretion protein Rhs [K11904]
  AFK67_05750: Hcp1 family type VI secretion system effector [K11903]
  AFK67_00460: hypothetical protein [K11903]
  AFK67_20650: hypothetical protein [K11903]
  AFK67_20700: Hcp family T6SS protein CtsH1 [K11903]
  AFK67_09040: type VI secretion protein [K11906]
  AFK67_05755: type VI secretion protein [K11906]
  AFK67_00405: Type VI secretion lipoprotein/VasD [K11906]
  AFK67_20750: type VI secretion protein [K11906]
  AFK67_09025: type VI secretion protein VasK [K11891]
  AFK67_05770: type VI secretion protein IcmF [K11891]
  AFK67_00420: type VI secretion system protein ImpL [K11891]
  AFK67_20735: type VI secretion protein VasK [K11891]
  AFK67_08980: hypothetical protein [K11892]
  AFK67_05765: hypothetical protein [K11892]
  AFK67_00415: hypothetical protein [K11892]
  AFK67_20690: type VI secretion system protein ImpK [K11892]
  AFK67_05715: AAA family ATPase [K11907]
  AFK67_00510: molecular chaperone [K11907]
  AFK67_20705: ATPase [K11907]
